L-serine biosynthesis in Tessaracoccus flavus

Class: Amino-acid biosynthesis. Proteins placed by automatic annotation (unreviewed entries).

Sub-pathway: L-serine from 3-phospho-D-glycerate
Step 1 of 3: phosphoglycerate dehydrogenase (EC 1.1.1.95); 2-oxoglutarate reductase (EC 1.1.1.399). Genes: RPIT_06830 (A0A1Q2CEN3)
  (2R)-3-phosphoglycerate + NAD(+) = 3-phosphooxypyruvate + NADH + H(+) [RHEA:12641]
  (R)-2-hydroxyglutarate + NAD(+) = 2-oxoglutarate + NADH + H(+) [RHEA:49612]
Step 2 of 3: phosphoserine transaminase (EC 2.6.1.52). Genes: RPIT_11125 (A0A1Q2CGN0)
  O-phospho-L-serine + 2-oxoglutarate = 3-phosphooxypyruvate + L-glutamate [RHEA:14329]
  4-(phosphooxy)-L-threonine + 2-oxoglutarate = (R)-3-hydroxy-2-oxo-4-phosphooxybutanoate + L-glutamate [RHEA:16573]
Step 3 of 3: phosphoserine phosphatase (EC 3.1.3.3). Genes: RPIT_00765 (A0A1Q2CIP6)
  O-phospho-L-serine + H2O = L-serine + phosphate [RHEA:21208]
  O-phospho-D-serine + H2O = D-serine + phosphate [RHEA:24873]
